# Dopaminergic synapse - Chionomys nivalis (European snow vole)
KEGG pathway cnl04728
Organism: Chionomys nivalis (European snow vole) (Eukaryotes > Animals > Mammals > Rodents)
Genes are placed on KEGG's reference pathway by orthology. The organism may not use every step.
Only part of this genome's gene assignments is listed here.
Class: Organismal Systems > Nervous system

Interactions and regulation (reference wiring, genes placed by orthology):
  Key: -> activation, -| inhibition, => induced expression, =| repressed expression, --- binding, -+- dissociation, ..> indirect effect, -/- lost interaction, ... state change.
  Dopamine -> Drd2; Drd1; Drd5; Drd3/Drd4
  Drd2 -| Th (indirect effect)
  Drd5 -> 130879335 [GNAQ]; Gnal/130881613 [GNAS]
  Gnal/130881613 [GNAS] -> Adcy5
  Adcy5 -> 3',5'-Cyclic AMP
  3',5'-Cyclic AMP -> Prkaca/Prkacb
  Prkaca/Prkacb -> Creb1 group (Creb1, Atf2, Atf4, Creb3l2, Creb3l1, Creb3, Creb3l4, Creb5, Atf6b, 130876082 [CREB3], 130876108 [CREB3]); Cacna1c/Cacna1d; Grin2a; Gria1 group (Gria1, Gria2, Gria3, Gria4) (phosphorylation)
  Prkaca/Prkacb -> Mapk12 group (Mapk12, Mapk11, Mapk14, Mapk13, Mapk8, Mapk10, Mapk9) (indirect effect)
  Prkaca/Prkacb -| Scn1a (phosphorylation)
  Mapk12 group -> Fos
  130879335 [GNAQ] -> Plcb3 group (Plcb3, Plcb4, Plcb1, Plcb2)
  Plcb3 group -> D-myo-Inositol 1,4,5-trisphosphate; Diacylglycerol
  D-myo-Inositol 1,4,5-trisphosphate -> Itpr1/Itpr2
  Diacylglycerol -> Prkca/Prkcb/Prkcg
  Prkca/Prkcb/Prkcg -> Fos
  Drd1 -> 130879335 [GNAQ]; Gnal/130881613 [GNAS]
  Drd2 -> Slc6a3
  Drd2 -> Gnai1 group (Gnai1, Gnai2, Gnai3, Gnb1, Gnb4, Gnb5, Gng3, Gng4, Gng10, Gng14, Gng12, Gngt1, Gngt2, 130864579 [GNG5], 130876612 [GNG7], 130867342 [GNG10], 130888213 [GNG11]); the complex of Arrb1/Arrb2 + Ppp2cb group (Ppp2cb, Ppp2ca, Ppp2r1a, Ppp2r1b, Ppp2r2c, Ppp2r2d, Ppp2r2a, Ppp2r2b, Ppp2r3a, Ppp2r3c, Ppp2r5d, Ppp2r5a, Ppp2r5b, Ppp2r5e, Ppp2r5c, 130886701 [PPP2C])
  Gnai1 group -> Kcnj3 group (Kcnj3, Kcnj6, Kcnj9, Kcnj5); Plcb3 group
  Gnai1 group -| Cacna1a/Cacna1b; Scn1a; Adcy5
  Drd3/Drd4 -> Gnai1 group
  Calcium cation -> 130873132 [CALM]; Prkca/Prkcb/Prkcg; Creb1 group
  130873132 [CALM] -> Ppp3cb/Ppp3cc/Ppp3ca; Camk2b group (Camk2b, Camk2g, Camk2a, Camk2d)
  Ppp3cb/Ppp3cc/Ppp3ca -| Cacna1c/Cacna1d (dephosphorylation)
  Ppp1cc/Ppp1ca/Ppp1cb -| Cacna1c/Cacna1d; Grin2a; Gria1 group (dephosphorylation)
  Ppp2cb group -| Akt2/Akt3/Akt1 (dephosphorylation)
  Akt2/Akt3/Akt1 -| Gsk3a/Gsk3b (phosphorylation)
  Gsk3a/Gsk3b -| Grin2a; the complex of Kif5c/Kif5a/Kif5b + Gria1 group (indirect effect)
  Gsk3a/Gsk3b -> Bmal1 (indirect effect)

Genes:
  Maob (130867628): monoamine oxidase [K00274; EC 1.4.3.4]
  Maoa (130867798): monoamine oxidase [K00274; EC 1.4.3.4]
  Th (130880089): tyrosine 3-monooxygenase [K00501; EC 1.14.16.2]
  Comt (130871609): catechol O-methyltransferase [K00545; EC 2.1.1.6]
  Tomt (130879200): catechol O-methyltransferase [K00545; EC 2.1.1.6]
  Ddc (130875819): aromatic-L-amino-acid/L-tryptophan decarboxylase [K01593; EC 4.1.1.28, 4.1.1.105]
  130873132: calmodulin-1-like [K02183]
  Bmal1 (130879380): aryl hydrocarbon receptor nuclear translocator-like protein 1 [K02296]
  Prkca (130876971): classical protein kinase C alpha type [K02677; EC 2.7.11.13]
  Gsk3b (130871057): glycogen synthase kinase 3 beta [K03083; EC 2.7.11.26]
  Ppp2r1a (130870400): serine/threonine-protein phosphatase 2A regulatory subunit A [K03456]
  Ppp2r1b (130873198): serine/threonine-protein phosphatase 2A regulatory subunit A [K03456]
  Drd1 (130885893): dopamine receptor D1 [K04144]
  Drd2 (130873085): dopamine receptor D2 [K04145]
  Drd3 (130871866): dopamine receptor D3 [K04146]
  Drd4 (130880207): dopamine receptor D4 [K04147]
  Cacna1a (130863752): voltage-dependent calcium channel P/Q type alpha-1A [K04344]
  Prkaca (130863702): protein kinase A [K04345; EC 2.7.11.11]
  Prkacb (130889394): protein kinase A [K04345; EC 2.7.11.11]
  Gng14 (130863935): guanine nucleotide-binding protein G(I)/G(S)/G(O) subunit gamma-12 [K04347]
  Gng12 (130885117): guanine nucleotide-binding protein G(I)/G(S)/G(O) subunit gamma-12 [K04347]
  Ppp3cb (130884637): serine/threonine-protein phosphatase 2B catalytic subunit [K04348; EC 3.1.3.16]
  Ppp3cc (130884848): serine/threonine-protein phosphatase 2B catalytic subunit [K04348; EC 3.1.3.16]
  Ppp3ca (130889384): serine/threonine-protein phosphatase 2B catalytic subunit [K04348; EC 3.1.3.16]
  Ppp2r2c (130875953): serine/threonine-protein phosphatase 2A regulatory subunit B [K04354]
  Ppp2r2d (130879411): serine/threonine-protein phosphatase 2A regulatory subunit B [K04354]
  Ppp2r2a (130884908): serine/threonine-protein phosphatase 2A regulatory subunit B [K04354]
  Ppp2r2b (130886657): serine/threonine-protein phosphatase 2A regulatory subunit B [K04354]
  Atf4 (130888772): cyclic AMP-dependent transcription factor ATF-4 [K04374]
  Fos (130883146): proto-oncogene protein c-fos [K04379]
  Ppp2cb (130862976): serine/threonine-protein phosphatase 2A catalytic subunit [K04382; EC 3.1.3.16]
  Ppp2ca (130877471): serine/threonine-protein phosphatase 2A catalytic subunit [K04382; EC 3.1.3.16]
  130886701: serine/threonine-protein phosphatase 2A catalytic subunit [K04382; EC 3.1.3.16]
  Arrb1 (130865046): beta-arrestin [K04439]
  Arrb2 (130877780): beta-arrestin [K04439]
  Mapk8 (130874297): mitogen-activated protein kinase 8/9/10 (c-Jun N-terminal kinase) [K04440; EC 2.7.11.24]
  Mapk10 (130875479): mitogen-activated protein kinase 8/9/10 (c-Jun N-terminal kinase) [K04440; EC 2.7.11.24]
  Mapk9 (130876768): mitogen-activated protein kinase 8/9/10 (c-Jun N-terminal kinase) [K04440; EC 2.7.11.24]
  Mapk12 (130888470): p38 MAP kinase [K04441; EC 2.7.11.24]
  Mapk11 (130888694): p38 MAP kinase [K04441; EC 2.7.11.24]
  Mapk14 (130890476): p38 MAP kinase [K04441; EC 2.7.11.24]
  Mapk13 (130890636): p38 MAP kinase [K04441; EC 2.7.11.24]
  Atf2 (130864646): cyclic AMP-dependent transcription factor ATF-2 [K04450]
  Akt2 (130862153): RAC serine/threonine-protein kinase [K04456; EC 2.7.11.1]
  Akt3 (130874822): RAC serine/threonine-protein kinase [K04456; EC 2.7.11.1]
  Akt1 (130882484): RAC serine/threonine-protein kinase [K04456; EC 2.7.11.1]
  Camk2b (130875433): calcium/calmodulin-dependent protein kinase (CaM kinase) II [K04515; EC 2.7.11.17]
  Camk2g (130884638): calcium/calmodulin-dependent protein kinase (CaM kinase) II [K04515; EC 2.7.11.17]
  Camk2a (130886462): calcium/calmodulin-dependent protein kinase (CaM kinase) II [K04515; EC 2.7.11.17]
  Camk2d (130889692): calcium/calmodulin-dependent protein kinase (CaM kinase) II [K04515; EC 2.7.11.17]
  Gnb1 (130883524): guanine nucleotide-binding protein G(I)/G(S)/G(T) subunit beta-1 [K04536]
  Gnb4 (130865890): guanine nucleotide-binding protein subunit beta-4 [K04538]
  Gnb5 (130873764): guanine nucleotide-binding protein subunit beta-5 [K04539]
  Gng3 (130879631): guanine nucleotide-binding protein G(I)/G(S)/G(O) subunit gamma-3 [K04540]
  Gng4 (130885746): guanine nucleotide-binding protein G(I)/G(S)/G(O) subunit gamma-4 [K04541]
  130864579: guanine nucleotide-binding protein G(I)/G(S)/G(O) subunit gamma-5 [K04542]
  130876612: guanine nucleotide-binding protein G(I)/G(S)/G(O) subunit gamma-7 [K04543]
  130867342: guanine nucleotide-binding protein G(I)/G(S)/G(O) subunit gamma-10 [K04545]
  Gng10 (130888047): guanine nucleotide-binding protein G(I)/G(S)/G(O) subunit gamma-10 [K04545]
  130888213: guanine nucleotide-binding protein G(I)/G(S)/G(O) subunit gamma-11 [K04546]
  Gngt1 (130885875): guanine nucleotide-binding protein G(T) subunit gamma-T1 [K04548]
  Gngt2 (130877417): guanine nucleotide-binding protein G(I)/G(S)/G(O) subunit gamma-T2 [K04549]
  Gnai1 (130866963): guanine nucleotide-binding protein G(i) subunit alpha [K04630]
  Gnai2 (130872781): guanine nucleotide-binding protein G(i) subunit alpha [K04630]
  Gnai3 (130890223): guanine nucleotide-binding protein G(i) subunit alpha [K04630]
  130881613: guanine nucleotide-binding protein G(s) subunit alpha [K04632]
  Gnal (130886506): guanine nucleotide-binding protein G(olf) subunit alpha [K04633]
  130879335: guanine nucleotide-binding protein G(q) subunit alpha [K04634]
  Scn1a (130864584): voltage-gated sodium channel type I alpha [K04833]
  Cacna1b (130864501): voltage-dependent calcium channel N type alpha-1B [K04849]
  Cacna1c (130876870): voltage-dependent calcium channel L type alpha-1C [K04850]
  Cacna1d (130875164): voltage-dependent calcium channel L type alpha-1D [K04851]
  Itpr1 (130869356): inositol 1,4,5-triphosphate receptor type 1 [K04958]
  Itpr2 (130888731): inositol 1,4,5-triphosphate receptor type 2 [K04959]
  Kcnj3 (130864914): potassium inwardly-rectifying channel subfamily J member 3 [K04997]
  Kcnj5 (130873282): potassium inwardly-rectifying channel subfamily J member 5 [K04999]
  Kcnj6 (130871034): potassium inwardly-rectifying channel subfamily J member 6 [K05000]
  Kcnj9 (130875083): potassium inwardly-rectifying channel subfamily J member 9 [K05002]
  Slc6a3 (130887363): solute carrier family 6 (neurotransmitter transporter, dopamine) member 3 [K05036]
  Gria1 (130877133): glutamate receptor 1 [K05197]
  Gria2 (130866022): glutamate receptor 2 [K05198]
  Gria3 (130868241): glutamate receptor 3 [K05199]
  Gria4 (130873234): glutamate receptor 4 [K05200]
  Grin2a (130876900): glutamate receptor ionotropic, NMDA 2A [K05209]
  Drd5 (130875844): dopamine receptor D5 [K05840]
  Plcb3 (130879697): phosphatidylinositol phospholipase C, beta [K05858; EC 3.1.4.11]
  Plcb4 (130881153): phosphatidylinositol phospholipase C, beta [K05858; EC 3.1.4.11]
  Plcb1 (130881178): phosphatidylinositol phospholipase C, beta [K05858; EC 3.1.4.11]
  Plcb2 (130881701): phosphatidylinositol phospholipase C, beta [K05858; EC 3.1.4.11]
  Creb1 (130864321): cyclic AMP-responsive element-binding protein 1 [K05870]
  Ppp1cc (130871236): serine/threonine-protein phosphatase PP1 catalytic subunit [K06269; EC 3.1.3.16]
  Ppp1ca (130880331): serine/threonine-protein phosphatase PP1 catalytic subunit [K06269; EC 3.1.3.16]
  Ppp1cb (130881747): serine/threonine-protein phosphatase PP1 catalytic subunit [K06269; EC 3.1.3.16]
  Adcy5 (130871078): adenylate cyclase 5 [K08045; EC 4.6.1.1]
  Slc18a1 (130862972): MFS transporter, DHA1 family, solute carrier family 18 (vesicular amine transporter), member A1/2 [K08155]
  Slc18a2 (130879832): MFS transporter, DHA1 family, solute carrier family 18 (vesicular amine transporter), member A1/2 [K08155]
  Gsk3a (130870306): glycogen synthase kinase 3 alpha [K08822; EC 2.7.11.26]
  Creb5 (130879277): cyclic AMP-responsive element-binding protein 5 [K09047]
  130876082: cyclic AMP-responsive element-binding protein 3 [K09048]
  130876108: cyclic AMP-responsive element-binding protein 3 [K09048]
  Creb3l2 (130879071): cyclic AMP-responsive element-binding protein 3 [K09048]
  Creb3l1 (130881356): cyclic AMP-responsive element-binding protein 3 [K09048]
  Creb3 (130888190): cyclic AMP-responsive element-binding protein 3 [K09048]
  Creb3l4 (130889670): cyclic AMP-responsive element-binding protein 3 [K09048]
  Atf6b (130862206): cyclic AMP-dependent transcription factor ATF-6 beta [K09049]
  Kif5c (130864394): kinesin family member 5 (plus-end-directed kinesin ATPase) [K10396; EC 5.6.1.3]
  Kif5a (130866311): kinesin family member 5 (plus-end-directed kinesin ATPase) [K10396; EC 5.6.1.3]
  Kif5b (130885482): kinesin family member 5 (plus-end-directed kinesin ATPase) [K10396; EC 5.6.1.3]
  Ppp2r3a (130873914): serine/threonine-protein phosphatase 2A regulatory subunit B'' [K11583]
  Ppp2r3c (130882393): serine/threonine-protein phosphatase 2A regulatory subunit B'' [K11583]
  Ppp2r5d (130862246): serine/threonine-protein phosphatase 2A regulatory subunit B' [K11584]
  Ppp2r5a (130874327): serine/threonine-protein phosphatase 2A regulatory subunit B' [K11584]
  Ppp2r5b (130879406): serine/threonine-protein phosphatase 2A regulatory subunit B' [K11584]
  Ppp2r5e (130882310): serine/threonine-protein phosphatase 2A regulatory subunit B' [K11584]
  Ppp2r5c (130883011): serine/threonine-protein phosphatase 2A regulatory subunit B' [K11584]
  Prkcb (130879156): classical protein kinase C beta type [K19662; EC 2.7.11.13]
  Prkcg (130869888): classical protein kinase C gamma type [K19663; EC 2.7.11.13]
